Organism: Aspergillus felis. Proteins placed by automatic annotation (unreviewed entries).

Other members. Genes: CNMCM7691_003850 (A0A8H6R0C8), CNMCM7691_003988 (A0A8H6UTR7), CNMCM7691_008408 (A0A8H6V8Z3), CNMCM7691_004334 (A0A8H6VAU9)

Pathway: cellulose degradation (glycan metabolism) in Aspergillus felis.
